Pyridoxal 5'-phosphate salvage in Massilia cavernae

Class: Cofactor metabolism. Proteins placed by automatic annotation (unreviewed entries).

Sub-pathway: pyridoxal 5'-phosphate from pyridoxine 5'-phosphate
Step 1 of 1: pyridoxal 5'-phosphate synthase (EC 1.4.3.5). Genes: pdxH (D3872_14130, A0A418XRU1)
  pyridoxine 5'-phosphate + O2 = pyridoxal 5'-phosphate + H2O2 [RHEA:15149]
  pyridoxamine 5'-phosphate + O2 + H2O = pyridoxal 5'-phosphate + H2O2 + NH4(+) [RHEA:15817]
